Organism: Allium sativum
Source: MapMan bin assignment (PLAZA 5.0)

Genes assigned to this bin (3):
- Asa7G07243
- Asa4G05606
- Asa0G02123

MapMan bin: Protein biosynthesis > ribosome biogenesis > rRNA biosynthesis > post-transcriptional rRNA modification > pseudouridylation > H/ACA small nucleolar ribonucleoprotein (snoRNP) rRNA pseudouridylation complex > core component Nop10
Identifier: 17.1.1.2.2.1.3
Parent bin: Protein biosynthesis > ribosome biogenesis > rRNA biosynthesis > post-transcriptional rRNA modification > pseudouridylation > H/ACA small nucleolar ribonucleoprotein (snoRNP) rRNA pseudouridylation complex
